Pathway: beta-Alanine metabolism - Humisphaera borealis
KEGG pathway hbs00410
Organism: Humisphaera borealis (Prokaryotes > Bacteria > Planctomycetota > Humisphaera)
Derived from the reference map by orthology, which does not show that the pathway is active here.
Class: Metabolism > Metabolism of other amino acids

## Reactions
  beta-Alanine => Pantothenate. ATP + (R)-Pantoate + beta-Alanine <=> AMP + Diphosphate + Pantothenate (R02473, EC 6.3.2.1). Catalysed by pantoate--beta-alanine ligase: IPV69_25415.
  L-Aspartate => beta-Alanine. L-Aspartate <=> beta-Alanine + CO2 (R00489, EC 4.1.1.11). Catalysed by aspartate 1-decarboxylase: IPV69_25410.
